Protein lipoylation via endogenous pathway in Methylosinus trichosporium OB3b

Class: Protein modification. Proteins placed by automatic annotation (unreviewed entries).

Sub-pathway: protein N(6)-(lipoyl)lysine from octanoyl-[acyl-carrier-protein]
Step 1 of 2: lipoyl(octanoyl) transferase (EC 2.3.1.181). Genes: lipB (CQW49_15505, A0A2D2D2B2)
  octanoyl-[ACP] + L-lysyl-[protein] = N(6)-octanoyl-L-lysyl-[protein] + holo-[ACP] + H(+) [RHEA:17665]
Step 2 of 2: lipoyl synthase (EC 2.8.1.8). Genes: lipA (CQW49_01705, A0A2D2CVK3)
  [[Fe-S] cluster scaffold protein carrying a second [4Fe-4S](2+) cluster] + N(6)-octanoyl-L-lysyl-[protein] + 2 oxidized [2Fe-2S]-[ferredoxin] + 2 S-adenosyl-L-methionine + 4 H(+) = [[Fe-S] cluster scaffold protein] + N(6)-[(R)-dihydrolipoyl]-L-lysyl-[protein] + 4 Fe(3+) + 2 hydrogen sulfide + 2 5'-deoxyadenosine + 2 L-methionine + 2 reduced [2Fe-2S]-[ferredoxin] [RHEA:16585]
